# Do007954.1 targets

Organism: Dichanthelium oligosanthes
Source: PlantRegMap
Method: promoter scan with the factor's binding motif, no further support

Genes with the motif in their promoter (142):
Do017449.1, Do013894.1, Do011514.1, Do021110.1, Do012912.1, Do018519.1, Do017952.1, Do000444.1, Do014672.1, Do014904.1, Do023186.1, Do002473.1, Do016234.1, Do018780.1, Do002199.1, Do027205.1, Do018076.1, Do012728.1, Do028139.1, Do017880.1, Do010205.1, Do002891.1, Do023710.1, Do028948.1, Do020948.1,
Do026053.1, Do002694.1, Do020377.1, Do004017.1, Do025659.1, Do004380.1, Do019444.1, Do006048.1, Do011443.1, Do022890.1, Do023066.1, Do007562.1, Do012182.1, Do026017.1, Do023805.1, Do010981.1, Do010437.1, Do029197.1, Do000779.1, Do028651.1, Do010209.1, Do024198.1, Do029036.1, Do016481.1, Do007780.1,
Do025711.1, Do011354.1, Do016175.1, Do024120.1, Do025505.1, Do017215.1, Do007538.1, Do018914.1, Do004753.1, Do029760.1, Do001329.1, Do021236.1, Do021638.1, Do015540.1, Do010414.1, Do024570.1, Do024388.1, Do005488.1, Do006088.1, Do030095.1, Do022584.1, Do018977.1, Do018811.1, Do027735.1, Do010165.1,
Do017104.1, Do023965.1, Do012000.1, Do019935.1, Do018044.1, Do010560.1, Do023026.1, Do024491.1, Do024425.1, Do001285.1, Do001460.1, Do027254.1, Do016948.1, Do013256.1, Do007448.1, Do019214.1, Do002512.1, Do024269.1, Do008392.1, Do006431.1, Do023935.1, Do010769.1, Do024506.1, Do020218.1, Do003418.1,
Do020332.1, Do001049.1, Do025077.1, Do028457.1, Do020072.1, Do017741.1, Do015752.1, Do029607.1, Do014606.1, Do027483.1, Do023466.1, Do020291.1, Do007122.1, Do005985.1, Do005592.1, Do006494.1, Do027484.1, Do000864.1, Do029920.1, Do006823.1, Do006530.1, Do012290.1, Do021237.1, Do012196.1, Do016063.1,
Do006703.1, Do002559.1, Do027332.1, Do012532.1, Do028568.1, Do001533.1, Do016097.1, Do024909.1, Do013191.1, Do021178.1, Do017644.1, Do000905.1, Do003246.1, Do030107.1, Do006193.1, Do026042.1, Do019549.1
